Betaine biosynthesis via choline pathway in Chionis minor

Class: Amine and polyamine biosynthesis. Proteins placed by automatic annotation (unreviewed entries).

Sub-pathway: betaine aldehyde from choline (cytochrome c reductase route)
Step 1 of 1: choline dehydrogenase (EC 1.1.99.1). Genes: Chdh (CHIMIN_R05361, A0A7K7FFY4)
  choline + A = betaine aldehyde + AH2 [RHEA:17433]
